Protein translocation > endoplasmic reticulum > GET post-translational insertion system > GET4-GET5 scaffold subcomplex > GET3-recruitment component GET4
Hordeum vulgare, MapMan bin assignment (PLAZA 5.0)

Identifier: 23.3.2.3.1
Parent bin: Protein translocation > endoplasmic reticulum > GET post-translational insertion system > GET4-GET5 scaffold subcomplex

Genes assigned to this bin (1):
- Horvu_MOREX_3H01G111300
